Target: Stt3a
Organism: Mus musculus (translated from human by orthology)
Evidence: text mining, prediction, high-throughput screens or automatic expansion of pathway diagrams; not curated as such by hand
Identifier: P46978
Protein name: Dolichyl-diphosphooligosaccharide--protein glycosyltransferase subunit STT3A

Text-mined or predicted regulation:
E2f4 (Transcription factor E2F4) regulates transcription of Stt3a [HTRIdb, PAZAR, DoRothEA confidence D; PMID 17531812]
Fos (Protein c-Fos) regulates transcription of Stt3a [ENCODE-proximal, PAZAR, DoRothEA confidence D; PMID 20139302]
Transcription factors without a cited paper, each regulates transcription of Stt3a: Cebpz, Glyr1, Irf3 [ReMap, DoRothEA confidence D]; Egr1, Ets1, Gata2, Mitf [PAZAR, DoRothEA confidence D]; Nfya, Sp1, Sp2 [ENCODE-proximal]